# Phosphatidylinositol signaling system - Fulvia fulva
KEGG pathway ffu04070
Organism: Fulvia fulva (Eukaryotes > Fungi > Ascomycetes > Dothideomycetes)
The steps and any description are KEGG's general ones. This genome's genes are matched to them by orthology.
Class: Environmental Information Processing > Signal transduction

Reactions:
- 1D-myo-Inositol 3-phosphate => myo-Inositol. 1D-myo-Inositol 3-phosphate + H2O <=> myo-Inositol + Orthophosphate (R01187, EC 3.1.3.25). Catalysed by myo-inositol-1(or 4)-monophosphatase: CLAFUR5_10252, CLAFUR5_10640.
- myo-Inositol + CDP-diacylglycerol => 1-Phosphatidyl-D-myo-inositol. CDP-diacylglycerol + myo-Inositol <=> CMP + 1-Phosphatidyl-D-myo-inositol (R01802, EC 2.7.8.11). Catalysed by CDP-diacylglycerol--inositol 3-phosphatidyltransferase: CLAFUR5_03810, CLAFUR5_07794.
- 1-Phosphatidyl-D-myo-inositol => 1,2-Diacyl-sn-glycerol + Inositol 1-phosphate. 1-Phosphatidyl-D-myo-inositol + H2O <=> Inositol 1-phosphate + 1,2-Diacyl-sn-glycerol (R03332, EC 3.1.4.11). Catalysed by phosphatidylinositol phospholipase C, delta: CLAFUR5_01097.
- Inositol 1-phosphate => myo-Inositol. Inositol 1-phosphate + H2O <=> myo-Inositol + Orthophosphate (R01185, EC 3.1.3.25). Catalysed by myo-inositol-1(or 4)-monophosphatase: CLAFUR5_10252, CLAFUR5_10640.
- Phosphatidate => CDP-diacylglycerol. CTP + Phosphatidate <=> Diphosphate + CDP-diacylglycerol (R01799, EC 2.7.7.41). Catalysed by phosphatidate cytidylyltransferase: CLAFUR5_02693.
- 1-Phosphatidyl-D-myo-inositol => 1-Phosphatidyl-1D-myo-inositol 4-phosphate. ATP + 1-Phosphatidyl-D-myo-inositol <=> ADP + 1-Phosphatidyl-1D-myo-inositol 4-phosphate (R03361, EC 2.7.1.67). Catalysed by phosphatidylinositol 4-kinase A: CLAFUR5_04696; phosphatidylinositol 4-kinase type 2: CLAFUR5_03553; phosphatidylinositol 4-kinase B: CLAFUR5_05655.
- 1-Phosphatidyl-1D-myo-inositol 4-phosphate => 1-Phosphatidyl-D-myo-inositol 4,5-bisphosphate. ATP + 1-Phosphatidyl-1D-myo-inositol 4-phosphate <=> ADP + 1-Phosphatidyl-D-myo-inositol 4,5-bisphosphate (R03469, EC 2.7.1.68). Catalysed by 1-phosphatidylinositol-4-phosphate 5-kinase: CLAFUR5_13085.
- 1-Phosphatidyl-D-myo-inositol 4,5-bisphosphate => D-myo-Inositol 1,4,5-trisphosphate + 1,2-Diacyl-sn-glycerol. 1-Phosphatidyl-D-myo-inositol 4,5-bisphosphate + H2O <=> D-myo-Inositol 1,4,5-trisphosphate + 1,2-Diacyl-sn-glycerol (R03435, EC 3.1.4.11). Catalysed by phosphatidylinositol phospholipase C, delta: CLAFUR5_01097.
- myo-Inositol 4-phosphate => myo-Inositol. myo-Inositol 4-phosphate + H2O <=> myo-Inositol + Orthophosphate (R01186, EC 3.1.3.25). Catalysed by myo-inositol-1(or 4)-monophosphatase: CLAFUR5_10252, CLAFUR5_10640.
- 1D-myo-Inositol 1,3,4,6-tetrakisphosphate => 1D-myo-Inositol 1,3,4,5,6-pentakisphosphate. ATP + 1D-myo-Inositol 1,3,4,6-tetrakisphosphate <=> ADP + 1D-myo-Inositol 1,3,4,5,6-pentakisphosphate (R03478, EC 2.7.1.140). Catalysed by inositol-polyphosphate multikinase: CLAFUR5_11480.
- 1D-myo-Inositol 1,3,4,5,6-pentakisphosphate => Phytic acid. Phytic acid + ADP <=> 1D-myo-Inositol 1,3,4,5,6-pentakisphosphate + ATP (R05202, EC 2.7.1.158). Catalysed by inositol-pentakisphosphate 2-kinase: CLAFUR5_06424.
- Phytic acid => 1-Diphosinositol pentakisphosphate. ATP + Phytic acid <=> ADP + 1-Diphosinositol pentakisphosphate (R05799, EC 2.7.4.24). Catalysed by inositol-hexakisphosphate/diphosphoinositol-pentakisphosphate 1-kinase: CLAFUR5_10397.
- 1-Diphosinositol pentakisphosphate => 1D-myo-Inositol 1,5-bis(diphosphate) 2,3,4,6-tetrakisphosphate. ATP + 1-Diphosinositol pentakisphosphate <=> ADP + 1D-myo-Inositol 1,5-bis(diphosphate) 2,3,4,6-tetrakisphosphate (R10548, EC 2.7.4.21). Catalysed by inositol-hexakisphosphate 5-kinase: CLAFUR5_11205.
- Phytic acid => 5-PP-InsP5. ATP + Phytic acid <=> ADP + 5-PP-InsP5 (R09087, EC 2.7.4.21). Catalysed by inositol-hexakisphosphate 5-kinase: CLAFUR5_11205.
- 5-PP-InsP5 => 1D-myo-Inositol 1,5-bis(diphosphate) 2,3,4,6-tetrakisphosphate. ATP + 5-PP-InsP5 <=> ADP + 1D-myo-Inositol 1,5-bis(diphosphate) 2,3,4,6-tetrakisphosphate (R08964, EC 2.7.4.24). Catalysed by inositol-hexakisphosphate/diphosphoinositol-pentakisphosphate 1-kinase: CLAFUR5_10397.
- 1D-myo-Inositol 1,3,4,5-tetrakisphosphate => 1D-myo-Inositol 1,3,4,5,6-pentakisphosphate. ATP + 1D-myo-Inositol 1,3,4,5-tetrakisphosphate <=> ADP + 1D-myo-Inositol 1,3,4,5,6-pentakisphosphate (R10953, EC 2.7.1.151). Catalysed by inositol-polyphosphate multikinase: CLAFUR5_11480.
- D-myo-Inositol 1,4,5-trisphosphate => 1D-myo-Inositol 1,4,5,6-tetrakisphosphate. ATP + D-myo-Inositol 1,4,5-trisphosphate <=> ADP + 1D-myo-Inositol 1,4,5,6-tetrakisphosphate (R05800, EC 2.7.1.151). Catalysed by inositol-polyphosphate multikinase: CLAFUR5_11480.
- 1D-myo-Inositol 1,4,5,6-tetrakisphosphate => 1D-myo-Inositol 1,3,4,5,6-pentakisphosphate. ATP + 1D-myo-Inositol 1,4,5,6-tetrakisphosphate <=> ADP + 1D-myo-Inositol 1,3,4,5,6-pentakisphosphate (R05801, EC 2.7.1.151). Catalysed by inositol-polyphosphate multikinase: CLAFUR5_11480.
- 1-Phosphatidyl-D-myo-inositol 4,5-bisphosphate => 1-Phosphatidyl-1D-myo-inositol 4-phosphate. 1-Phosphatidyl-D-myo-inositol 4,5-bisphosphate + H2O <=> 1-Phosphatidyl-1D-myo-inositol 4-phosphate + Orthophosphate (R04404, EC 3.1.3.36). Catalysed by inositol polyphosphate 5-phosphatase INPP5B/F: CLAFUR5_06637; synaptojanin: CLAFUR5_12361.
- 1-Phosphatidyl-D-myo-inositol => 1-Phosphatidyl-1D-myo-inositol 3-phosphate. ATP + 1-Phosphatidyl-D-myo-inositol <=> ADP + 1-Phosphatidyl-1D-myo-inositol 3-phosphate (R03362, EC 2.7.1.137). Catalysed by phosphatidylinositol 3-kinase: CLAFUR5_05614.
- 1-Phosphatidyl-1D-myo-inositol 3-phosphate => 1-Phosphatidyl-1D-myo-inositol 3,5-bisphosphate. ATP + 1-Phosphatidyl-1D-myo-inositol 3-phosphate <=> ADP + 1-Phosphatidyl-1D-myo-inositol 3,5-bisphosphate (R05802, EC 2.7.1.150). Catalysed by 1-phosphatidylinositol-3-phosphate 5-kinase: CLAFUR5_02306.
- 1-Phosphatidyl-1D-myo-inositol 3,5-bisphosphate => 1-Phosphatidyl-1D-myo-inositol 5-phosphate. 1-Phosphatidyl-1D-myo-inositol 3,5-bisphosphate + H2O <=> 1-Phosphatidyl-1D-myo-inositol 5-phosphate + Orthophosphate (R10928, EC 3.1.3.95). Catalysed by myotubularin-related protein 6/7/8: CLAFUR5_01161.
- Phosphatidylinositol-3,4,5-trisphosphate => 1-Phosphatidyl-1D-myo-inositol 3,4-bisphosphate. Phosphatidylinositol-3,4,5-trisphosphate + H2O <=> 1-Phosphatidyl-1D-myo-inositol 3,4-bisphosphate + Orthophosphate (R09827, EC 3.1.3.36). Catalysed by inositol polyphosphate 5-phosphatase INPP5B/F: CLAFUR5_06637; synaptojanin: CLAFUR5_12361.
- 1-Phosphatidyl-1D-myo-inositol 4-phosphate => 1,2-Diacyl-sn-glycerol + 1D-myo-Inositol 1,4-bisphosphate. 1-Phosphatidyl-1D-myo-inositol 4-phosphate + H2O <=> 1D-myo-Inositol 1,4-bisphosphate + 1,2-Diacyl-sn-glycerol (R10952, EC 3.1.4.11). Catalysed by phosphatidylinositol phospholipase C, delta: CLAFUR5_01097.
- 1-Phosphatidyl-1D-myo-inositol 4-phosphate => 1-Phosphatidyl-D-myo-inositol. 1-Phosphatidyl-1D-myo-inositol 4-phosphate + H2O <=> 1-Phosphatidyl-D-myo-inositol + Orthophosphate (R11680, EC 3.1.3.-). Catalysed by phosphatidylinositol 4-phosphatase: CLAFUR5_01579.
- 1-Phosphatidyl-D-myo-inositol => 1-Phosphatidyl-1D-myo-inositol 5-phosphate. ATP + 1-Phosphatidyl-D-myo-inositol <=> ADP + 1-Phosphatidyl-1D-myo-inositol 5-phosphate (R10951, EC 2.7.1.150). Catalysed by 1-phosphatidylinositol-3-phosphate 5-kinase: CLAFUR5_02306.

Other genes on the map:
- CLAFUR5_11277: uncharacterized protein [K02677; EC 2.7.11.13]
- CLAFUR5_05404: calmodulin [K02183]
- CLAFUR5_08636: Calmodulin [K02183]
